A KEGG organism pathway
Organism: Quatrionicoccus australiensis (Prokaryotes > Bacteria > Betaproteobacteria > Quatrionicoccus)
Genes are placed on KEGG's reference pathway by orthology. The organism may not use every step.

Reaction sequence 1:
1. L-Glutamate => L-Glutamyl 5-phosphate. ATP + L-Glutamate <=> ADP + L-Glutamyl 5-phosphate (R00239, EC 2.7.2.11). Catalysed by glutamate 5-kinase: KI612_16830.
2. L-Glutamyl 5-phosphate => L-Glutamate 5-semialdehyde. L-Glutamate 5-semialdehyde + Orthophosphate + NADP+ <=> L-Glutamyl 5-phosphate + NADPH + H+ (R03313, EC 1.2.1.41). Catalysed by glutamate-5-semialdehyde dehydrogenase: KI612_17410.
3. L-Glutamate 5-semialdehyde <=> (S)-1-Pyrroline-5-carboxylate. L-Glutamate 5-semialdehyde <=> (S)-1-Pyrroline-5-carboxylate + H2O (R03314). Non-enzymatic.
4. (S)-1-Pyrroline-5-carboxylate <=> L-Proline. L-Proline + NADP+ <=> (S)-1-Pyrroline-5-carboxylate + NADPH + H+ (R01251, EC 1.5.1.2). Catalysed by pyrroline-5-carboxylate reductase: KI612_18415.

Reaction sequence 2 (genes listed for only part of it):
1. L-Arginine => Agmatine. L-Arginine <=> Agmatine + CO2 (R00566, EC 4.1.1.19). Catalysed by arginine decarboxylase: KI612_17230.
2. Agmatine => Putrescine. Reaction R01157. No gene is listed for this step.
3. New starting compound: S-Adenosyl-L-methionine => S-Adenosylmethioninamine. Reaction R00178. No gene is listed for this step.
4. S-Adenosylmethioninamine + Putrescine => Spermidine. S-Adenosylmethioninamine + Putrescine <=> 5'-Methylthioadenosine + Spermidine (R01920, EC 2.5.1.16). Catalysed by spermidine synthase: KI612_02770, KI612_12795, KI612_16130.

Further reactions:
(S)-1-Pyrroline-5-carboxylate <=> L-Proline. L-Proline + NAD+ <=> (S)-1-Pyrroline-5-carboxylate + NADH + H+ (R01248, EC 1.5.1.2). Catalysed by pyrroline-5-carboxylate reductase: KI612_18415.
L-Arginine => L-Ornithine. L-Arginine + H2O <=> L-Ornithine + Urea (R00551, EC 3.5.3.1). Catalysed by arginase: KI612_10735.
Creatinine => N-Methylhydantoin. Creatinine + H2O <=> N-Methylhydantoin + Ammonia (R02922, EC 3.5.4.21). Catalysed by cytosine/creatinine deaminase: KI612_12680.
L-1-Pyrroline-3-hydroxy-5-carboxylate => Hydroxyproline. Hydroxyproline + NAD+ <=> L-1-Pyrroline-3-hydroxy-5-carboxylate + NADH + H+ (R03291, EC 1.5.1.2). Catalysed by pyrroline-5-carboxylate reductase: KI612_18415.
L-1-Pyrroline-3-hydroxy-5-carboxylate => Hydroxyproline. Hydroxyproline + NADP+ <=> L-1-Pyrroline-3-hydroxy-5-carboxylate + NADPH + H+ (R03293, EC 1.5.1.2). Catalysed by pyrroline-5-carboxylate reductase: KI612_18415.
L-erythro-4-Hydroxyglutamate => (4R)-4-Hydroxy-2-oxoglutarate. D-Aspartate + (4R)-4-Hydroxy-2-oxoglutarate <=> Oxaloacetate + L-erythro-4-Hydroxyglutamate (R05053, EC 2.6.1.21). Catalysed by D-alanine transaminase: KI612_01465.
Peptide => L-Proline. Peptide + H2O <=> L-Proline + Peptide (R00135, EC 3.4.11.5). Catalysed by proline iminopeptidase: KI612_15290.

Compounds on the reference map, across all species:
Peptide; S-Adenosyl-L-methionine; Pyruvate; L-Glutamate; Glyoxylate; L-Arginine; L-Ornithine; Urea; Putrescine; L-Proline; Agmatine; Sarcosine; p-Coumaroyl-CoA; Creatine; Spermidine; 4-Aminobutanoate; Feruloyl-CoA; 5-Aminopentanoate; N-Carbamoylputrescine; L-Aspartate 4-semialdehyde; Nitric oxide; 4-Aminobutyraldehyde; Guanidinoacetate; Spermine; D-Proline; Creatinine; Homocarnosine; 1,3-Diaminopropane; 4-Guanidinobutanoate; N-Carbamoylsarcosine; 5-Amino-2-oxopentanoic acid; S-Adenosylmethioninamine; Hydroxyproline; L-Glutamate 5-semialdehyde; N-Acetyl-L-glutamate 5-semialdehyde; Nopaline; Phosphocreatine; N-Methylhydantoin; 4-Guanidinobutanal; N-Acetylputrescine; 4-Acetamidobutanoate; 4-Guanidinobutanamide; Phosphoguanidinoacetate; L-Glutamyl 5-phosphate; N2-Succinyl-L-arginine; Norspermidine; N2-Succinyl-L-ornithine; 1-Pyrroline-2-carboxylate; 5-Guanidino-2-oxopentanoate; (S)-1-Pyrroline-5-carboxylate; Octopine; L-1-Pyrroline-3-hydroxy-5-carboxylate; trans-3-Hydroxy-L-proline; N-Succinyl-L-glutamate; N-Succinyl-L-glutamate 5-semialdehyde; N(omega)-Hydroxyarginine; N4-Acetylaminobutanal; L-4-Hydroxyglutamate semialdehyde; L-Arginine phosphate; (4R)-4-Hydroxy-2-oxoglutarate; L-erythro-4-Hydroxyglutamate; Feruloylputrescine; gamma-L-Glutamylputrescine; gamma-Glutamyl-gamma-aminobutyraldehyde; 4-(L-gamma-Glutamylamino)butanoate; Carboxyspermidine; Carboxynorspermidine; p-Coumaroylputrescine; cis-3-Hydroxy-L-proline; N1-(3-Aminopropyl)agmatine; N1-[(S)-3-amino-3-carboxypropyl]agmatine

The pathway described above: Arginine and proline metabolism - Quatrionicoccus australiensis
KEGG pathway qau00330
Class: Metabolism > Amino acid metabolism

Modules complete in this genome:
Proline biosynthesis, glutamate => proline (M00015)

Related pathways:
Citrate cycle (TCA cycle); Arginine biosynthesis; Alanine, aspartate and glutamate metabolism; Glycine, serine and threonine metabolism; Cysteine and methionine metabolism; Lysine degradation; beta-Alanine metabolism; D-Amino acid metabolism; Glutathione metabolism; Glyoxylate and dicarboxylate metabolism; Butanoate metabolism; Pantothenate and CoA biosynthesis
